Organism: Olea europaea
Source: MapMan bin assignment (PLAZA 5.0)

Genes assigned to this bin (1):
- Oeu041919.3

MapMan bin: Protein homeostasis > ubiquitin-proteasome system > ubiquitin-fold protein conjugation > RUB/NEDD8 conjugation (neddylation) > RUB activating E1 heterodimer > small component AXR1/AXL
Identifier: 19.2.2.3.2.2
Parent bin: Protein homeostasis > ubiquitin-proteasome system > ubiquitin-fold protein conjugation > RUB/NEDD8 conjugation (neddylation) > RUB activating E1 heterodimer
